Protein lipoylation via exogenous pathway in Epicoccum nigrum

Class: Protein modification. Proteins placed by automatic annotation (unreviewed entries).

Other members. Genes: B5807_11456 (A0A1Y2LJC9)
